# Bradyrhizobium diazoefficiens CNPSo 106

Carbohydrate-active enzymes of this genome, by CAZy family (locus or protein name [GenBank protein]).
Taxonomy ID: 1355477
Lineage: cellular organisms; Bacteria; Pseudomonadati; Pseudomonadota; Alphaproteobacteria; Hyphomicrobiales; Nitrobacteraceae; Bradyrhizobium
Glycoside Hydrolases (GH) in 44 proteins; GlycosylTransferases (GT) in 68 proteins; Polysaccharide Lyases (PL) in 1 proteins; Carbohydrate Esterases (CE) in 9 proteins; Carbohydrate-Binding Modules (CBM) in 6 proteins

GH1 (2): T7377_31510 [WRJ21364.1]; T7377_38920 [WRJ22677.1]
GH3 (2): T7377_05725 [WRJ24468.1]; T7377_23180 (NagZ) [WRJ19833.1]
GH5 (1): T7377_15920 [WRJ26377.1]
GH10 (1): T7377_34960 [WRJ22006.1]
GH12 (2): T7377_36125 [WRJ22211.1]; T7377_37505 [WRJ22429.1]
GH13 (5): T7377_41530 [WRJ23179.1]; T7377_34245 (TreY) [WRJ21865.1]; T7377_34220 [WRJ21860.1]; T7377_41525 [WRJ23178.1]; T7377_34225 (TreS) [WRJ21861.1]
GH15 (1): T7377_34210 [WRJ21858.1]
GH16 (1): T7377_38925 [WRJ22678.1]
GH17 (1): T7377_22660 [WRJ19738.1]
GH17+GT2 (1): T7377_22670 [WRJ19740.1]
GH23 (6): T7377_12545 [WRJ25742.1]; T7377_03060 [WRJ23992.1]; T7377_27350 [WRJ20602.1]; T7377_24850 [WRJ20140.1]; T7377_25165 [WRJ20198.1]; T7377_23260 [WRJ19849.1]
GH28 (1): T7377_36010 [WRJ22194.1]
GH39 (1): T7377_10515 [WRJ27447.1]
GH77 (1): T7377_34215 (MalQ) [WRJ21859.1]
GH79 (1): T7377_34415 [WRJ21899.1]
GH102 (1): T7377_42765 [WRJ23413.1]
GH103 (7): T7377_10870 [WRJ25421.1]; T7377_07195 [WRJ24745.1]; T7377_18440 [WRJ26851.1]; T7377_21025 [WRJ27338.1]; T7377_23025 [WRJ19805.1]; T7377_33800 [WRJ21783.1]; T7377_38195 [WRJ22545.1]
GH130 (1): T7377_25185 [WRJ20202.1]
GH176 (1): T7377_12810 [WRJ25788.1]
GHnc (4): T7377_09285 [WRJ25130.1]; T7377_10490 [WRJ25348.1]; T7377_28595 [WRJ20819.1]; T7377_34700 [WRJ21955.1]
GT1 (1): T7377_12460 [WRJ25727.1]
GT2 (14): T7377_05945 [WRJ24511.1]; T7377_06175 [WRJ24555.1]; T7377_05940 [WRJ24510.1]; T7377_14615 [WRJ26129.1]; T7377_10875 [WRJ27450.1]; T7377_21730 [WRJ19568.1]; T7377_30510 [WRJ21178.1]; T7377_30450 [WRJ21166.1]; T7377_27980 [WRJ20720.1]; T7377_26770 [WRJ20495.1]; T7377_35885 (NodC) [WRJ22172.1]; T7377_30495 [WRJ21175.1]; T7377_33910 [WRJ21803.1]; T7377_30515 [WRJ21179.1]
GT4 (24): T7377_17270 (fragment) [WRJ26637.1]; T7377_10495 [WRJ25349.1]; T7377_20665 [WRJ27266.1]; T7377_10530 [WRJ25355.1]; T7377_03770 [WRJ24100.1]; T7377_30580 [WRJ27599.1]; T7377_20675 [WRJ27268.1]; T7377_10505 [WRJ25351.1]; T7377_10535 [WRJ25356.1]; T7377_15890 [WRJ26372.1]; T7377_17265 [WRJ26636.1]; T7377_10510 [WRJ25352.1]; T7377_12800 [WRJ25786.1]; T7377_24385 [WRJ20057.1]; T7377_33540 [WRJ21736.1]; T7377_25645 [WRJ20284.1]; T7377_32110 [WRJ21475.1]; T7377_28315 [WRJ20773.1]; T7377_30080 [WRJ21099.1]; T7377_32160 [WRJ21485.1]; T7377_30490 [WRJ21174.1]; T7377_32155 [WRJ21484.1]; T7377_25190 [WRJ20203.1]; T7377_30220 [WRJ21126.1]
GT5 (2): T7377_12930 (GlgA) [WRJ25812.1]; T7377_32610 (GlgA) [WRJ21564.1]
GT9 (1): T7377_30215 (WaaF) [WRJ21125.1]
GT11 (1): T7377_30460 [WRJ21168.1]
GT19 (1): T7377_23715 (LpxB) [WRJ19935.1]
GT20 (1): T7377_01625 [WRJ23722.1]
GT23 (1): T7377_35855 [WRJ22167.1]
GT26 (1): T7377_05925 [WRJ24507.1]
GT28 (1): T7377_33370 (MurG) [WRJ21705.1]
GT30 (1): T7377_06230 [WRJ24566.1]
GT32 (1): T7377_00715 [WRJ23552.1]
GT35 (1): T7377_03900 [WRJ24125.1]
GT39 (1): T7377_10695 [WRJ25388.1]
GT41 (5): T7377_24870 [WRJ20143.1]; T7377_21780 [WRJ19577.1]; T7377_21785 [WRJ19578.1]; T7377_27890 [WRJ20705.1]; T7377_21775 [WRJ19576.1]
GT51 (5): T7377_20630 [WRJ27259.1]; T7377_14565 [WRJ26121.1]; T7377_21715 (PbpC) [WRJ19565.1]; T7377_41485 [WRJ23170.1]; T7377_41305 (MtgA) [WRJ23136.1]
GT119 (1): T7377_33375 (FtsW) [WRJ21706.1]
GT121 (2): T7377_20660 [WRJ27265.1]; T7377_17300 [WRJ26642.1]
GTnc (2): T7377_11200 [WRJ25482.1]; T7377_14355 [WRJ26080.1]
PL12 (1): T7377_32200 [WRJ21491.1]
CE4 (7): T7377_03130 (fragment) [WRJ24003.1]; T7377_19875 [WRJ27119.1]; T7377_25820 [WRJ27567.1]; T7377_35890 (NodB) [WRJ22173.1]; T7377_00375 [WRJ23486.1]; T7377_31435 (PuuE) [WRJ21349.1]; T7377_25825 [WRJ20317.1]
CE8 (1): T7377_36005 [WRJ22193.1]
CE11 (1): T7377_33335 (LpxC) [WRJ21698.1]
CBM48+GH13 (3): T7377_34240 (TreZ) [WRJ21864.1]; T7377_34235 (GlgX) [WRJ21863.1]; T7377_34230 (GlgB) [WRJ21862.1]
CBM50 (1): T7377_01425 [WRJ23687.1]
CBM50+CBM50 (1): T7377_23125 [WRJ19822.1]
CBMnc (1): T7377_06025 [WRJ24527.1]